A KEGG organism pathway
Organism: Cicer arietinum (chickpea) (Eukaryotes > Plants > Eudicots > Pea family)
Derived from the reference map by orthology, which does not show that the pathway is active here.

## Genes
* 101503544: uncharacterized protein [K07456]
* 101514787: single-stranded DNA-binding protein, mitochondrial [K03111]
* 101497606: DNA mismatch repair protein PMS1 [K10858]
* 101503626: DNA mismatch repair protein MLH1 [K08734]
* 101498481: DNA mismatch repair protein MSH6 [K08737]
* 101513237: DNA mismatch repair protein MSH7 [K08737]
* 101505823: DNA mismatch repair protein MSH2 [K08735]
* 101502126: DNA mismatch repair protein MSH3 [K08736]
* 101500178: DNA mismatch repair protein MLH3 isoform X2 [K08739]
* 101513194: replication factor [K10754]

This pathway is Mismatch repair - Cicer arietinum (chickpea).
KEGG pathway cam03430
Class: Genetic Information Processing > Replication and repair

DNA mismatch repair (MMR) is a highly conserved biological pathway that plays a key role in maintaining genomic stability. MMR corrects DNA mismatches generated during DNA replication, thereby preventing mutations from becoming permanent in dividing cells. MMR also suppresses homologous recombination and was recently shown to play a role in DNA damage signaling. Defects in MMR are associated with genome-wide instability, predisposition to certain types of cancer including HNPCC, resistance to certain chemotherapeutic agents, and abnormalities in meiosis and sterility in mammalian systems. The Escherichia coli MMR pathway has been extensively studied and is well characterized. In E. coli, the mismatch-activated MutS-MutL-ATP complex licenses MutH to incise the nearest unmethylated GATC sequence. UvrD and an exonuclease generate a gap. This gap is filled by pol III and DNA ligase. The GATC sites are then methylated by Dam. Several human MMR proteins have been identified based on their homology to E. coli MMR proteins. These include human homologs of MutS and MutL. Although E. coli MutS and MutL proteins are homodimers, human MutS and MutL homologs are heterodimers. The role of hemimethylated dGATC sites as a signal for strand discrimination is not conserved from E. coli to human. Human MMR is presumed to be nick-directed in vivo, and is thought to discriminate daughter and template strands using a strand-specific nick.
